Pathway: Base excision repair - Corynebacterium stationis
KEGG pathway csta03410
Organism: Corynebacterium stationis (Prokaryotes > Bacteria > Actinomycetota > Corynebacterium)
Projected from a reference pathway through KEGG orthologs, so not all of it need apply to this organism.
Class: Genetic Information Processing > Replication and repair

Base excision repair (BER) is the predominant DNA damage repair pathway for the processing of small base lesions, derived from oxidation and alkylation damages. BER is normally defined as DNA repair initiated by lesion-specific DNA glycosylases and completed by either of the two sub-pathways: short-patch BER where only one nucleotide is replaced and long-patch BER where 2-13 nucleotides are replaced. Each sub-pathway of BER relies on the formation of protein complexes that assemble at the site of the DNA lesion and facilitate repair in a coordinated fashion. This process of complex formation appears to provide an increase in specificity and efficiency to the BER pathway, thereby facilitating the maintenance of genome integrity by preventing the accumulation of highly toxic repair intermediates.

Genes:
* CSTAT_01600: DNA lyase [K10773; EC 3.2.2.-, 4.2.99.18]
* CSTAT_07360: uracil-DNA glycosylase [K03648; EC 3.2.2.27]
* CSTAT_11380: adenine glycosylase [K03575; EC 3.2.2.31]
* CSTAT_05150: 5-hydroxymethyluracil DNA glycosylase [K10563; EC 3.2.2.23, 4.2.99.18]
* CSTAT_12575: DNA glycosylase [K10563; EC 3.2.2.23, 4.2.99.18]
* CSTAT_09380: endonuclease [K05522; EC 3.2.2.-, 4.2.99.18]
* CSTAT_11015: 3-methyladenine DNA glycosylase [K13529; EC 3.2.2.21]
* CSTAT_11010: 3-methyladenine DNA glycosylase [K01246; EC 3.2.2.20]
* CSTAT_09225: DNA-3-methyladenine glycosylase [K01246; EC 3.2.2.20]
* CSTAT_08515: DNA methylase [K03649; EC 3.2.2.28]
* CSTAT_11640: exodeoxyribonuclease III [K01142; EC 3.1.11.2]
* CSTAT_02955: exodeoxyribonuclease III [K01142; EC 3.1.11.2]
* CSTAT_07775: DNA ligase [K01972; EC 6.5.1.2]
